EMBL GEMs Sphingomonas phyllosphaerae FA2: Nitrogen metabolism
Organism: Sphingomonas phyllosphaerae FA2
9 reactions and 7 genes.
The model file names no subsystems; reactions are grouped by the subsystem or pathway that their identifiers have in BiGG, VMH, KEGG or MetaCyc, so a group may be only a fragment of its pathway.

1. Agmatine deaminase (AGMDA), EC 3.5.3.12
   Agmatine + H2O → H+ + Ammonium + N-Carbamoylputrescine  (cytosol)
   Genes: WP_028966465.1

2. N-carbamoylputrescine amidohydrolase (CBPAH)
   2 H+ + 2 H2O + N-Carbamoylputrescine → Bicarbonate + Ammonium + Putrescine  (cytosol)

3. Allantoinase (ALLTN), EC 3.5.2.5
   Allantoin + H2O → Allantoate + H+  (cytosol)
   Genes: WP_028967716.1

4. L-glutamate ferredoxin oxidoreductase (GLMS_syn), EC 1.4.7.1
   2-Oxoglutarate + L-Glutamine + 2 H+ + 2 Reduced ferredoxin → 2 L-Glutamate + 2 Oxidized ferredoxin  (cytosol)
   Genes: WP_028966536.1

5. GLYCL 2 (GLYCL_2), EC 2.1.2.10
   CO2 + 5,10-Methylenetetrahydrofolate + NADH + Ammonium → Glycine + NAD+ + 5,6,7,8-Tetrahydrofolate  (cytosol)
   Genes: WP_051272883.1

6. Carboxylic acid dissociation (H2CO3D)
   CO2 + H2O ⇌ Carbonic acid  (cytosol)
   Genes: WP_028967087.1 or WP_081668639.1

7. Ferredoxin-nitrate reductase (NAR_syn), EC 1.7.7.2
   2 H+ + Nitrate + 2 Reduced ferredoxin → H2O + Nitrite + 2 Oxidized ferredoxin  (cytosol)
   Genes: WP_028965018.1

8. Nitrate reductase (Menaquinol-8) (periplasm) (NO3R2bpp), EC 1.7.99.4
   Menaquinol 8 [cytosol] + Nitrate [periplasm] → Menaquinone 8 [cytosol] + H2O [periplasm] + Nitrite [periplasm]

9. Ureidoglycolate hydrolase (UGLYCH), EC 3.5.3.19
   2 H+ + H2O + (-)-Ureidoglycolate → CO2 + Glyoxylate + 2 Ammonium  (cytosol)

Genes: WP_028966465.1, WP_028967716.1, WP_028966536.1, WP_051272883.1, WP_028967087.1, WP_081668639.1, WP_028965018.1